Tetrahydrofolate biosynthesis in Lutibacter oceani

Class: Cofactor biosynthesis. Proteins placed by automatic annotation (unreviewed entries).

Sub-pathway: 2-amino-4-hydroxy-6-hydroxymethyl-7,8-dihydropteridine diphosphate from 7,8-dihydroneopterin triphosphate
Step 3 of 4: dihydroneopterin aldolase (EC 4.1.2.25). Genes: BX611_0983 (A0A3D9RUN1)
  7,8-dihydroneopterin = 6-hydroxymethyl-7,8-dihydropterin + glycolaldehyde [RHEA:10540]

Sub-pathway: 7,8-dihydrofolate from 2-amino-4-hydroxy-6-hydroxymethyl-7,8-dihydropteridine diphosphate and 4-aminobenzoate
Step 1 of 2: dihydropteroate synthase (EC 2.5.1.15). Genes: BX611_2173 (A0A3D9RLU9)
  (7,8-dihydropterin-6-yl)methyl diphosphate + 4-aminobenzoate = 7,8-dihydropteroate + diphosphate [RHEA:19949]

Sub-pathway: 5,6,7,8-tetrahydrofolate from 7,8-dihydrofolate
Step 1 of 1: dihydrofolate reductase (EC 1.5.1.3). Genes: BX611_2283 (A0A3D9RSX6)
  (6S)-5,6,7,8-tetrahydrofolate + NADP(+) = 7,8-dihydrofolate + NADPH + H(+) [RHEA:15009]

Not placed at a step:
Other members. Genes: BX611_2287 (A0A3D9RM50)
